Organism: Mus musculus (translated from human by orthology)
Evidence: text mining, prediction, high-throughput screens or automatic expansion of pathway diagrams; not curated as such by hand

Text-mined or predicted regulation:
- Transcription factors without a cited paper, each regulates transcription of [this gene product]: Ahr, Arnt, Ascl1, Atf2, Batf, Bcl11a, Bcl6, Bmal1, Crem, Erg, Foxa2, Foxj2, Foxm1, Foxp1, Gabpa, Gata2, Gtf2b, Hif1a, Hoxa9, Irf4, Junb, Mafb, Mafg, Mef2a, Myod1, Nanog, Ncoa2, Ncoa3, Nfic, Nfkb1, Nfkb2, Nme2, Pax5, Pdx1, Pou2f1, Pou4f2, Rbpj, Rela, Relb, Runx3, Setdb1, Six2, Sox2, Spib, Stat5b, Tbx21, Tcf12, Tead4, Terf1, Twist1, Usf1, Zfp273, Zfp457, Zfp58, Zfp595, Zfp708, Zfp738, Zfp85, Znf728 [ReMap, DoRothEA confidence D]; Cebpa, E2f1, Egr1, Ets1, Prdm14, Stat1, Vdr [PAZAR, DoRothEA confidence D]; Ctcf [ENCODE-distal, PAZAR, DoRothEA confidence D]; Ebf1, Mef2c [ARACNe-GTEx, ReMap, DoRothEA confidence C]; Fos, Gata3, Mitf, Spi1, Tfap2c [PAZAR, ReMap, DoRothEA confidence B]; Foxa1 [JASPAR, PAZAR, ReMap, DoRothEA confidence B]; Foxo1, Myb [HOCOMOCO, ReMap, DoRothEA confidence C]; Meis2 [ARACNe-GTEx, JASPAR, ReMap, DoRothEA confidence B]; Rad21 [ENCODE-distal]

Target: Ncald
Identifier: Q91X97
Protein name: Neurocalcin-delta